3,4-dihydroxybenzoate biosynthesis in Caballeronia glathei

Class: Aromatic compound metabolism. Proteins placed by automatic annotation (unreviewed entries).

Sub-pathway: 3,4-dihydroxybenzoate from 3-dehydroquinate
Step 2 of 2: 3-dehydroshikimate dehydratase (EC 4.2.1.118). Genes: BG61_12890 (A0A069PXK7)
  3-dehydroshikimate = 3,4-dihydroxybenzoate + H2O [RHEA:24848]
